Organism: Vicingus serpentipes. Proteins placed by automatic annotation (unreviewed entries).

Sub-pathway: L-homocysteine from S-adenosyl-L-homocysteine
Step 1 of 1: adenosylhomocysteinase (EC 3.13.2.1). Genes: ahcY (FRY74_03340, A0A5C6S0V1)
  S-adenosyl-L-homocysteine + H2O = L-homocysteine + adenosine [RHEA:21708]

Pathway: L-homocysteine biosynthesis (amino-acid biosynthesis) in Vicingus serpentipes.
